Chrm1
Organism: Rattus norvegicus (translated from human by orthology)
Evidence: text mining, prediction, high-throughput screens or automatic expansion of pathway diagrams; not curated as such by hand
Identifier: P08482
Protein name: Muscarinic acetylcholine receptor M1

Text-mined or predicted regulation:
A0A0G2JSI8 represses transcription of Chrm1 [ExTRI, TFactS, DoRothEA confidence D; PMID 17624924]
Transcription factors without a cited paper, each regulates transcription of Chrm1: A0A8I5ZMQ8, Egr1, Foxa1, Mitf, Tfap2c [PAZAR, DoRothEA confidence D]